MapMan bin: RNA processing > organelle machinery > pre-RNA splicing > mitochondrial RNA splicing
Species: Manihot esculenta
Database: MapMan bin assignment (MapMan store resource 540)
Identifier: 16.6.1.2
Parent bin: RNA processing > organelle machinery > pre-RNA splicing
Child terms with annotated genes: RNA processing > organelle machinery > pre-RNA splicing > mitochondrial RNA splicing > maturase (MatR) (1); RNA processing > organelle machinery > pre-RNA splicing > mitochondrial RNA splicing > splicing factor (mPTH) (1); RNA processing > organelle machinery > pre-RNA splicing > mitochondrial RNA splicing > splicing factor (MISF26) (1); RNA processing > organelle machinery > pre-RNA splicing > mitochondrial RNA splicing > splicing factor (MISF68) (1); RNA processing > organelle machinery > pre-RNA splicing > mitochondrial RNA splicing > splicing factor (MISF74) (1); RNA processing > organelle machinery > pre-RNA splicing > mitochondrial RNA splicing > splicing factor (RUG3) (1); RNA processing > organelle machinery > pre-RNA splicing > mitochondrial RNA splicing > splicing factor (MID1) (1); RNA processing > organelle machinery > pre-RNA splicing > mitochondrial RNA splicing > splicing factor (MTL1) (1); RNA processing > organelle machinery > pre-RNA splicing > mitochondrial RNA splicing > splicing factor (SLO3) (1); RNA processing > organelle machinery > pre-RNA splicing > mitochondrial RNA splicing > splicing factor (U18-L1) (1); RNA processing > organelle machinery > pre-RNA splicing > mitochondrial RNA splicing > CFM-type splicing factor families (3); RNA processing > organelle machinery > pre-RNA splicing > mitochondrial RNA splicing > type-II splicing factor (nMAT3/4) (2); RNA processing > organelle machinery > pre-RNA splicing > mitochondrial RNA splicing > group-II intron splicing RNA helicase (PMH) (1); RNA processing > organelle machinery > pre-RNA splicing > mitochondrial RNA splicing > group-I intron splicing RNA helicase (ABO6) (1); RNA processing > organelle machinery > pre-RNA splicing > mitochondrial RNA splicing > splicing factor (mTERF) (1); RNA processing > organelle machinery > pre-RNA splicing > mitochondrial RNA splicing > trans-splicing factor (OTP43) (1); RNA processing > organelle machinery > pre-RNA splicing > mitochondrial RNA splicing > splicing factor (WTF9) (2); RNA processing > organelle machinery > pre-RNA splicing > mitochondrial RNA splicing > splicing factor (mCSF) (2)

RNA processing > organelle machinery > pre-RNA splicing > mitochondrial RNA splicing > maturase (MatR) (1):
yp_009709937.1

RNA processing > organelle machinery > pre-RNA splicing > mitochondrial RNA splicing > splicing factor (mPTH) (1):
LOC110611420

RNA processing > organelle machinery > pre-RNA splicing > mitochondrial RNA splicing > splicing factor (MISF26) (1):
- LOC110604218 (pentatricopeptide repeat-containing protein At1g66345, mitochondrial)

RNA processing > organelle machinery > pre-RNA splicing > mitochondrial RNA splicing > splicing factor (MISF68) (1):
- LOC110613746 (pentatricopeptide repeat-containing protein At3g16010)

RNA processing > organelle machinery > pre-RNA splicing > mitochondrial RNA splicing > splicing factor (MISF74) (1):
- manes.01g239600

RNA processing > organelle machinery > pre-RNA splicing > mitochondrial RNA splicing > splicing factor (RUG3) (1):
LOC110605454

RNA processing > organelle machinery > pre-RNA splicing > mitochondrial RNA splicing > splicing factor (MID1) (1):
- LOC110629941 (pentatricopeptide repeat-containing protein At1g06270)

RNA processing > organelle machinery > pre-RNA splicing > mitochondrial RNA splicing > splicing factor (MTL1) (1):
- LOC110599983 (pentatricopeptide repeat-containing protein At5g64320, mitochondrial)

RNA processing > organelle machinery > pre-RNA splicing > mitochondrial RNA splicing > splicing factor (SLO3) (1):
LOC110611267

RNA processing > organelle machinery > pre-RNA splicing > mitochondrial RNA splicing > splicing factor (U18-L1) (1):
LOC110610786

RNA processing > organelle machinery > pre-RNA splicing > mitochondrial RNA splicing > CFM-type splicing factor families (3):
LOC110601957, LOC110605514, LOC110613147

RNA processing > organelle machinery > pre-RNA splicing > mitochondrial RNA splicing > type-II splicing factor (nMAT3/4) (2):
- LOC110620200 (nuclear intron maturase 3, mitochondrial)
- LOC110622950 (nuclear intron maturase 4, mitochondrial)

RNA processing > organelle machinery > pre-RNA splicing > mitochondrial RNA splicing > group-II intron splicing RNA helicase (PMH) (1):
- LOC110622789 (DEAD-box ATP-dependent RNA helicase 9, mitochondrial)

RNA processing > organelle machinery > pre-RNA splicing > mitochondrial RNA splicing > group-I intron splicing RNA helicase (ABO6) (1):
LOC110622708

RNA processing > organelle machinery > pre-RNA splicing > mitochondrial RNA splicing > splicing factor (mTERF) (1):
- LOC110609909 (transcription termination factor MTERF4, chloroplastic)

RNA processing > organelle machinery > pre-RNA splicing > mitochondrial RNA splicing > trans-splicing factor (OTP43) (1):
- LOC110631411 (pentatricopeptide repeat-containing protein At1g74900, mitochondrial)

RNA processing > organelle machinery > pre-RNA splicing > mitochondrial RNA splicing > splicing factor (WTF9) (2):
LOC110618786, LOC110619525

RNA processing > organelle machinery > pre-RNA splicing > mitochondrial RNA splicing > splicing factor (mCSF) (2):
- LOC110611208 (CRS2-associated factor 2, mitochondrial)
- LOC110616003 (CRS2-associated factor 1, mitochondrial)
